Urea degradation in Alloyangia pacifica

Class: Nitrogen metabolism. Proteins placed by automatic annotation (unreviewed entries).

Sub-pathway: CO(2) and NH(3) from urea (urease route)
Step 1 of 1: urease (EC 3.5.1.5). Genes: ureC (SAMN04488050_10664, A0A1I6TGQ8), ureB (SAMN04488050_10669, A0A1I6TGY5), ureA (SAMN04488050_10671, A0A1I6TH50)
  urea + 2 H2O + H(+) = hydrogencarbonate + 2 NH4(+) [RHEA:20557]
